One subsystem of AGORA2 Paeniclostridium sordellii R29426, a genome-scale metabolic model of Paeniclostridium sordellii R29426, version 2.01: 6 reactions and 9 genes.
Reactions are grouped by the subsystem they have in other AGORA2 strains.

1. ATP synthase (four protons for one ATP), EC 3.6.3.14
   ADP [cytoplasm] + 4 H+ [extracellular] + phosphate [cytoplasm] => ATP [cytoplasm] + H2O [cytoplasm] + 3 H+ [cytoplasm]
   Genes: unknown gene and Paeniclostridium_sordellii_R29426__.RAST.CDS.3754 and Paeniclostridium_sordellii_R29426__.RAST.CDS.3755 and Paeniclostridium_sordellii_R29426__.RAST.CDS.3757 and Paeniclostridium_sordellii_R29426__.RAST.CDS.3758 and Paeniclostridium_sordellii_R29426__.RAST.CDS.3750 and unknown gene and Paeniclostridium_sordellii_R29426__.RAST.CDS.3756 and unknown gene

2. cytochrome oxidase bd (ubiquinol-8: 2 protons), EC 1.10.3.14
   2 H+ [cytoplasm] + 0.5 O2 [cytoplasm] + Ubiquinol-8 [cytoplasm] => H2O [cytoplasm] + 2 H+ [extracellular] + Ubiquinone-8 [cytoplasm]
   Genes: unknown genes and Paeniclostridium_sordellii_R29426__.RAST.CDS.409

3. hydrogen:ferredoxin oxidoreductase, EC 1.12.7.2
   Reduced ferredoxin => Oxidized ferredoxin + Hydrogen  (cytoplasm)

4. NADH dehydrogenase (menaquinone-8 & 0 protons), EC 1.6.5.3
   H+ + Menaquinone 8 + NADH => Menaquinol 8 + NAD+  (cytoplasm)
   Genes: Paeniclostridium_sordellii_R29426__.RAST.CDS.1755 or Paeniclostridium_sordellii_R29426__.RAST.CDS.122

5. NADH dehydrogenase (ubiquinone-8 ), EC 1.6.5.3
   H+ + NADH + Ubiquinone-8 => NAD+ + Ubiquinol-8  (cytoplasm)
   Genes: Paeniclostridium_sordellii_R29426__.RAST.CDS.122 or Paeniclostridium_sordellii_R29426__.RAST.CDS.1755

6. NADH dehydrogenase (demethylmenaquinone-8 & 0 protons), EC 1.6.5.3
   2-Demethylmenaquinone 8 + H+ + NADH => 2-Demethylmenaquinol 8 + NAD+  (cytoplasm)
   Genes: Paeniclostridium_sordellii_R29426__.RAST.CDS.1755 or Paeniclostridium_sordellii_R29426__.RAST.CDS.122

Genes: Paeniclostridium_sordellii_R29426__.RAST.CDS.3754, Paeniclostridium_sordellii_R29426__.RAST.CDS.3755, Paeniclostridium_sordellii_R29426__.RAST.CDS.3757, Paeniclostridium_sordellii_R29426__.RAST.CDS.3758, Paeniclostridium_sordellii_R29426__.RAST.CDS.3750, Paeniclostridium_sordellii_R29426__.RAST.CDS.3756, Paeniclostridium_sordellii_R29426__.RAST.CDS.409, Paeniclostridium_sordellii_R29426__.RAST.CDS.1755, Paeniclostridium_sordellii_R29426__.RAST.CDS.122

Subsystem: Respiration